AGORA2 Oxalobacter formigenes HOxBLS: Pyrimidine catabolism
Organism: Oxalobacter formigenes HOxBLS
4 reactions and 3 genes.
Reactions are grouped by the subsystem they have in other AGORA2 strains.

1. Dihydrouracil Dehydrogenase (NADP) (DURAD), EC 1.3.1.2
   5,6-dihydrouracil + Nicotinamide adenine dinucleotide phosphate <=> proton + Nicotinamide adenine dinucleotide phosphate - reduced + uracil  (cytoplasm)
   Genes: 556268.6.peg.1332
   Rhea 18096; KEGG R00978; MetaNetX MNXR97814

2. Dihydrothymin Dehydrogenase (NADP) (DURAD2), EC 1.3.1.2
   5,6-dihydrothymine + Nicotinamide adenine dinucleotide phosphate <=> proton + Nicotinamide adenine dinucleotide phosphate - reduced + Thymine  (cytoplasm)
   Genes: 556268.6.peg.1332
   MetaNetX MNXR97815

3. DUTP Diphosphatase (DUTPDP), EC 3.6.1.-, 3.6.1.23, 3.6.1.9
   dUTP + Water => dUMP + proton + Diphosphate  (cytoplasm)
   Genes: 556268.6.peg.2613
   Rhea 10251; KEGG R02100; MetaNetX MNXR97822

4. 5-Nucleotidase (dUMP) (NTD1), EC 3.1.3.5, 3.1.3.89
   dUMP + Water => Deoxyuridine + hydrogenphosphate  (cytoplasm)
   Genes: 556268.6.peg.88
   Rhea 29358; KEGG R02102; MetaNetX MNXR102028